# Aminobenzoate degradation - Klebsiella huaxiensis
KEGG pathway klw00627
Organism: Klebsiella huaxiensis (Prokaryotes > Bacteria > Enterobacteria > Klebsiella)
Projected from a reference pathway through KEGG orthologs, so not all of it need apply to this organism.
Class: Metabolism > Xenobiotics biodegradation and metabolism

Reactions
* Benzoyl phosphate => Benzoate. Benzoyl phosphate + H2O <=> Benzoate + Orthophosphate (R01421, EC 3.6.1.7). Catalysed by acylphosphatase: DA718_18220.
* 4-Hydroxybenzaldehyde => 4-Hydroxybenzoate. 4-Hydroxybenzaldehyde + NAD+ + H2O <=> 4-Hydroxybenzoate + NADH + H+ (R01293, EC 1.2.1.28). Catalysed by benzaldehyde dehydrogenase (NAD): DA718_15175.
* Benzaldehyde => Benzoate. Benzaldehyde + NAD+ + H2O <=> Benzoate + NADH + H+ (R01419, EC 1.2.1.28). Catalysed by benzaldehyde dehydrogenase (NAD): DA718_15175.
* Phenol => 4-Hydroxybenzoate. 4-Hydroxybenzoate <=> Phenol + CO2 (R01238, EC 4.1.1.61). Catalysed by vanillate/4-hydroxybenzoate decarboxylase subunit C: DA718_05990.
* Benzonitrile => Benzoate. Benzonitrile + 2 H2O <=> Benzoate + Ammonia (R05591, EC 3.5.5.1). Catalysed by nitrilase: DA718_25955.
* Benzamide => Benzoate. Benzamide + H2O <=> Benzoate + Ammonia (R05590, EC 3.5.1.4). Catalysed by amidase: DA718_20660.
